Organism: Capsicum annuum
Source: MapMan bin assignment (PLAZA 5.0)

Genes assigned to this bin (1):
- CAN.G484.92

MapMan bin: Multi-process regulation > ppGpp (hyperphosphorylated guanylate) signalling > ppGpp synthetase (CRSH)
Identifier: 27.13.1
Parent bin: Multi-process regulation > ppGpp (hyperphosphorylated guanylate) signalling
